Protein glycosylation in Streptomyces atratus

Class: Protein modification. Proteins placed by automatic annotation (unreviewed entries).

Other members. Genes: SAMN02787144_1016111 (A0A1K2E1X2)
